Phosphatidylethanolamine biosynthesis in Aliikangiella marina

Class: Phospholipid metabolism. Proteins placed by automatic annotation (unreviewed entries).

Sub-pathway: phosphatidylethanolamine from CDP-diacylglycerol
Step 2 of 2: phosphatidylserine decarboxylase (EC 4.1.1.65). Genes: psd (FLL45_16375, A0A545T735)
  a 1,2-diacyl-sn-glycero-3-phospho-L-serine + H(+) = a 1,2-diacyl-sn-glycero-3-phosphoethanolamine + CO2 [RHEA:20828]
